Entner-Doudoroff pathway in Hyphomonas pacifica

Class: Carbohydrate metabolism. Proteins placed by automatic annotation (unreviewed entries).

Member: phosphogluconate dehydratase (EC 4.2.1.12). Genes: edd (HY3_04735, A0A062U1X3)
  6-phospho-D-gluconate = 2-dehydro-3-deoxy-6-phospho-D-gluconate + H2O [RHEA:17277]
